D-ribose degradation in Streptomyces piniterrae

Class: Carbohydrate metabolism. Proteins placed by automatic annotation (unreviewed entries).

Sub-pathway: D-ribose 5-phosphate from beta-D-ribopyranose
Step 2 of 2: ribokinase (EC 2.7.1.15). Genes: rbsK (FCH28_10075, A0A4U0NNW5)
  D-ribose + ATP = D-ribose 5-phosphate + ADP + H(+) [RHEA:13697]
